Siroheme biosynthesis in Methanotorris formicicus Mc-S-70

Class: Porphyrin-containing compound metabolism. Proteins placed by automatic annotation (unreviewed entries).

Sub-pathway: sirohydrochlorin from precorrin-2
Step 1 of 1: precorrin-2 dehydrogenase (EC 1.3.1.76). Genes: MetfoDRAFT_0440 (H1KXB7)
  precorrin-2 + NAD(+) = sirohydrochlorin + NADH + 2 H(+) [RHEA:15613]
